# Bacterial secretion system - Paenalcaligenes hominis
KEGG pathway phn03070
Organism: Paenalcaligenes hominis (Prokaryotes > Bacteria > Betaproteobacteria > Paenalcaligenes)
The steps and any description are KEGG's general ones. This genome's genes are matched to them by orthology.
Class: Environmental Information Processing > Membrane transport

Genes
* PAEH1_10195: hypothetical protein [K12340]
* PAEH1_11145: protein-export membrane protein SecD [K03072]
* PAEH1_11140: protein-export membrane protein SecF [K03074]
* PAEH1_08175: preprotein translocase subunit SecE [K03073]
* PAEH1_05400: preprotein translocase subunit SecG [K03075]
* PAEH1_07925: preprotein translocase subunit SecY [K03076]
* PAEH1_08265: membrane protein insertase YidC [K03217]
* PAEH1_11425: preprotein translocase subunit SecA [K03070; EC 7.4.2.8]
* PAEH1_06310: signal recognition particle-docking protein FtsY [K03110]
* PAEH1_07070: protein-export chaperone SecB [K03071]
* PAEH1_08805: Sec-independent protein translocase TatA [K03116]
* PAEH1_08795: twin arginine-targeting protein translocase TatC [K03118]
